Tricarboxylic acid cycle in Kitasatospora kifunensis

Class: Carbohydrate metabolism. Proteins placed by automatic annotation (unreviewed entries).

Sub-pathway: isocitrate from oxaloacetate
Step 1 of 2: citrate synthase (unknown stereospecificity) (EC 2.3.3.16); citrate (Si)-synthase (EC 2.3.3.1). Genes: FHR34_004139 (A0A7W7R4B7), FHR34_004701 (A0A7W7VX86)
  oxaloacetate + acetyl-CoA + H2O = citrate + CoA + H(+) [RHEA:16845]
Step 2 of 2: aconitate hydratase (EC 4.2.1.3). Genes: FHR34_002238 (A0A7W7R0L6)
  citrate = D-threo-isocitrate [RHEA:10336]

Sub-pathway: succinyl-CoA from 2-oxoglutarate (dehydrogenase route)
Step 1 of 1: dihydrolipoyllysine-residue succinyltransferase (EC 2.3.1.61); oxoglutarate dehydrogenase (succinyl-transferring) (EC 1.2.4.2); 2-oxoglutarate decarboxylase (EC 4.1.1.71); 2-hydroxy-3-oxoadipate synthase (EC 2.2.1.5). Genes: FHR34_002585 (A0A7W7VUQ9)
  N(6)-[(R)-dihydrolipoyl]-L-lysyl-[protein] + succinyl-CoA = N(6)-[(R)-S(8)-succinyldihydrolipoyl]-L-lysyl-[protein] + CoA [RHEA:15213]
  N(6)-[(R)-lipoyl]-L-lysyl-[protein] + 2-oxoglutarate + H(+) = N(6)-[(R)-S(8)-succinyldihydrolipoyl]-L-lysyl-[protein] + CO2 [RHEA:12188]
  2-oxoglutarate + H(+) = succinate semialdehyde + CO2 [RHEA:10524]
  glyoxylate + 2-oxoglutarate + H(+) = 2-hydroxy-3-oxoadipate + CO2 [RHEA:14341]

Sub-pathway: succinate from succinyl-CoA (ligase route)
Step 1 of 1: succinate--CoA ligase (ADP-forming) (EC 6.2.1.5); succinate--CoA ligase (GDP-forming) (EC 6.2.1.4). Genes: sucC (FHR34_004281, A0A7W7VWT2), sucD (FHR34_004282, A0A7W7VX23)
  succinate + ATP + CoA = succinyl-CoA + ADP + phosphate [RHEA:17661]
  GTP + succinate + CoA = succinyl-CoA + GDP + phosphate [RHEA:22120]

Sub-pathway: fumarate from succinate (eukaryal route)
Step 1 of 1: succinate dehydrogenase (EC 1.3.5.1). Genes: FHR34_004303 (A0A7W7R4Y0)
  a quinone + succinate = fumarate + a quinol [RHEA:40523]

Sub-pathway: (S)-malate from fumarate
Step 1 of 1: fumarate hydratase (EC 4.2.1.2). Genes: fumC (FHR34_000372, A0A7W7QXJ0)
  (S)-malate = fumarate + H2O [RHEA:12460]

Not placed at a step:
Other members. Genes: FHR34_003078 (A0A7W7R293), FHR34_004140 (A0A7W7R467)
